Novobiocin biosynthesis - Polynucleobacter paneuropaeus
KEGG pathway poh00401
Organism: Polynucleobacter paneuropaeus (Prokaryotes > Bacteria > Betaproteobacteria > Polynucleobacter)
The steps and any description are KEGG's general ones. This genome's genes are matched to them by orthology.
Class: Metabolism > Biosynthesis of other secondary metabolites

## Reactions
* L-Tyrosine <=> 3-(4-Hydroxyphenyl)pyruvate. L-Tyrosine + 2-Oxoglutarate <=> 3-(4-Hydroxyphenyl)pyruvate + L-Glutamate (R00734, EC 2.6.1.57, 2.6.1.9). Catalysed by histidinol-phosphate aminotransferase: DPM16_00580, DPM16_06110; aromatic-amino-acid transaminase: DPM16_02725.
* Prephenate => 3-(4-Hydroxyphenyl)pyruvate. Prephenate + NAD+ <=> 3-(4-Hydroxyphenyl)pyruvate + CO2 + NADH + H+ (R01728, EC 1.3.1.12). Catalysed by prephenate dehydrogenase: DPM16_06105.
